Organism: Musa acuminata
Source: MapMan bin assignment (PLAZA 5.0)

Genes assigned to this bin (2):
- Ma02_g02610
- Ma08_g08320

MapMan bin: Secondary metabolism > phenolics > flavonoid biosynthesis > polyketide/acetate pathway > hydroxyacyl-CoA dehydrogenase (HCD)
Identifier: 9.2.2.1.2
Parent bin: Secondary metabolism > phenolics > flavonoid biosynthesis > polyketide/acetate pathway
